Organism: Oryza sativa Kitaake
Source: MapMan bin assignment (PLAZA 5.0)

Protein kinase (3):
OsKitaake01g304100, OsKitaake08g121200, OsKitaake09g038800

Protein kinase (3):
OsKitaake04g153600, OsKitaake06g086700, OsKitaake08g050200

Kinase inhibitor (2):
OsKitaake08g184700, OsKitaake09g127200

Signalling protein kinase (5):
OsKitaake10g178000, OsKitaake04g315200, OsKitaake03g397300, OsKitaake03g027800, OsKitaake10g200600

MapMan bin: Phytohormone action > brassinosteroid > perception and signal transduction > receptor complex
Identifier: 11.3.2.1
Parent bin: Phytohormone action > brassinosteroid > perception and signal transduction
Child terms with annotated genes: Phytohormone action > brassinosteroid > perception and signal transduction > receptor complex > receptor protein kinase (BRI/BRL) (3); Phytohormone action > brassinosteroid > perception and signal transduction > receptor complex > co-receptor protein kinase (BAK/SERK) (3); Phytohormone action > brassinosteroid > perception and signal transduction > receptor complex > receptor kinase inhibitor (BKI) (2); Phytohormone action > brassinosteroid > perception and signal transduction > receptor complex > signalling protein kinase (BSK) (5)
